MapMan bin: Solute transport > carrier-mediated transport > APC superfamily > AAAP family > proline transporter (ProT)
Species: Setaria viridis
Database: MapMan bin assignment (PLAZA 5.0)
Identifier: 24.2.3.4.3
Parent bin: Solute transport > carrier-mediated transport > APC superfamily > AAAP family

Genes assigned to this bin (2):
- LOC117843576 (probable proline transporter 2)
- LOC117855789 (proline transporter 1)
